# RNA processing > pre-mRNA splicing > U2-type-intron-specific major spliceosome > U2 small nuclear ribonucleoprotein particle (snRNP) > U2AF pre-RNA splicing auxiliary factor heterodimer > large subunit U2AF2/U2AF65

Organism: Marchantia polymorpha
Source: MapMan bin assignment (PLAZA 5.0)

Genes assigned to this bin (2):
- Mapoly0038s0053
- Mapoly0038s0101

Identifier: 16.2.1.2.11.2
Parent bin: RNA processing > pre-mRNA splicing > U2-type-intron-specific major spliceosome > U2 small nuclear ribonucleoprotein particle (snRNP) > U2AF pre-RNA splicing auxiliary factor heterodimer
